Brassinosteroid biosynthesis in Phtheirospermum japonicum

Class: Plant hormone biosynthesis. Proteins placed by automatic annotation (unreviewed entries).

Member: 3-oxo-5alpha-steroid 4-dehydrogenase (NADP(+)) (EC 1.3.1.22). Genes: PHJA_000769500 (A0A830BG68), PHJA_002029100 (A0A830CKU1)
  a 3-oxo-5alpha-steroid + NADP(+) = a 3-oxo-Delta(4)-steroid + NADPH + H(+) [RHEA:54384]
